Nitrotoluene degradation - Acinetobacter chenhuanii
KEGG pathway achu00633
Organism: Acinetobacter chenhuanii (Prokaryotes > Bacteria > other Gammaproteobacteria > Acinetobacter)
Derived from the reference map by orthology, which does not show that the pathway is active here.
Only part of this genome's gene assignments is listed here.
Class: Metabolism > Xenobiotics biodegradation and metabolism

## Reactions
Trinitrotoluene => 4-Hydroxylamino-2,6-dinitrotoluene. Trinitrotoluene + 2 NADPH + 2 H+ <=> 4-Hydroxylamino-2,6-dinitrotoluene + 2 NADP+ + H2O (R08014, EC 1.-.-.-). Catalysed by nitroreductase / dihydropteridine reductase: nfsB (ABLB96_09430).
Trinitrotoluene => 4-Hydroxylamino-2,6-dinitrotoluene. Trinitrotoluene + 2 NADH + 2 H+ <=> 4-Hydroxylamino-2,6-dinitrotoluene + 2 NAD+ + H2O (R08017, EC 1.-.-.-). Catalysed by nitroreductase / dihydropteridine reductase: nfsB.
Trinitrotoluene => 2-Hydroxylamino-4,6-dinitrotoluene. Trinitrotoluene + 2 NADH + 2 H+ <=> 2-Hydroxylamino-4,6-dinitrotoluene + 2 NAD+ + H2O (R08042, EC 1.-.-.-). Catalysed by nitroreductase / dihydropteridine reductase: nfsB.
